Pyruvate fermentation to lactate in Rhodobacter maris

Class: Fermentation. Proteins placed by automatic annotation (unreviewed entries).

Sub-pathway: (S)-lactate from pyruvate
Step 1 of 1: L-lactate dehydrogenase (EC 1.1.1.27). Genes: ldh (SAMN05877831_11094, A0A285T1T7)
  (S)-lactate + NAD(+) = pyruvate + NADH + H(+) [RHEA:23444]
